Pathway: Non-alcoholic fatty liver disease - Mesocricetus auratus (golden hamster)
KEGG pathway maua04932
Organism: Mesocricetus auratus (golden hamster) (Eukaryotes > Animals > Mammals > Rodents)
Projected from a reference pathway through KEGG orthologs, so not all of it need apply to this organism.
Class: Human Diseases > Endocrine and metabolic disease

Interactions and regulation (reference wiring, genes placed by orthology):
- Tnf activates Tnfrsf1a.
- Tnfrsf1a indirectly activates Nfkb1/Rela.
- Nfkb1/Rela induces expression of Il6.
- Il6 activates Il6r.
- Il6r indirectly induces expression of Socs3.
- Socs3 inhibits Irs1/Irs2.
- Irs1/Irs2 activates Pik3cb group (Pik3cb, Pik3cd, Pik3ca, Pik3r2, Pik3r1, 101831400 [PIK3R1_2_3]).
- Pik3cb group indirectly activates Akt1/Akt3/Akt2.
- Akt1/Akt3/Akt2 inhibits Gsk3a/Gsk3b by phosphorylation.
- Ins activates Insr/121134754 [INSR].
- Insr/121134754 [INSR] activates Irs1/Irs2.
- Lep activates Lepr.
- Lepr indirectly activates Prkaa1 group (Prkaa1, Prkaa2, Prkab1, Prkab2, Prkag2, Prkag1, Prkag3).
- D-Glucose activates Mlx/Mlxip/Mlxipl.
- Mlx/Mlxip/Mlxipl induces expression of Pklr.
- Nr1h3 binds Rxra.
- The complex of Nr1h3 + Rxra induces expression of Srebf1.
- Adipoq activates Adipor1/Adipor2.
- Adipoq indirectly activates Ppara.
- Adipor1/Adipor2 indirectly activates Prkaa1 group.
- Ppara binds Rxra.
- Fatty acid indirectly activates Ppara, Cdc42/101824325 [CDC42], Rac1, Tnf, Ern1 and Eif2ak3.
- Fatty acid activates Faslg.
- Tnf indirectly activates Mapk8/Mapk9/Mapk10.
- Mapk8/Mapk9/Mapk10 activates Itch by phosphorylation.
- Itch indirectly activates Casp8.
- Casp8 activates Bid.
- Bid indirectly activates 101828663 [CYC] group (101828663 [CYC], 101840173 [CYC], 101842058 [CYC], 106021303 [CYC], 110342638 [CYC], 121136793 [CYC], 121140190 [CYC]).
- 101828663 [CYC] group indirectly activates Casp3 and Casp7.
- Rac1 activates Map3k11.
- Map3k11 indirectly activates Mapk8/Mapk9/Mapk10.
- Mapk8/Mapk9/Mapk10 activates Fos/Jun.
- Cdc42/101824325 [CDC42] activates Map3k11.
- Eif2ak3 phosphorylates Eif2s1.
- Eif2s1 activates Atf4.
- Atf4 activates Ddit3.
- Ddit3 activates Bcl2l11.
- Bcl2l11 activates Bax.
- Ern1 activates Traf2 and Xbp1/101833227 [XBP1].
- Xbp1/101833227 [XBP1] induces expression of Cebpa.
- Traf2 activates Map3k5 and Ikbkb.
- Map3k5 activates Mapk8/Mapk9/Mapk10.
- Ikbkb activates Nfkb1/Rela.
- Nfkb1/Rela induces expression of Il1a/Il1b and Tnf.
- Faslg activates Fas.
- Fas indirectly activates Casp8.

Genes:
- Sdha (101827549): succinate dehydrogenase [ubiquinone] flavoprotein subunit, mitochondrial isoform X1 [K00234; EC 1.3.5.1]
- Sdhb (101839856): succinate dehydrogenase [ubiquinone] iron-sulfur subunit, mitochondrial [K00235; EC 1.3.5.1]
- Sdhc (101840886): succinate dehydrogenase cytochrome b560 subunit, mitochondrial [K00236]
- Sdhd (101825913): succinate dehydrogenase [ubiquinone] cytochrome b small subunit, mitochondrial [K00237]
- 101839974: cytochrome b-c1 complex subunit Rieske, mitochondrial [K00411; EC 7.1.1.8]
- CYTB (8457935): cytochrome b [K00412]
- 110339287: ubiquinol-cytochrome c reductase cytochrome c1 subunit [K00413]
- 101825065: ubiquinol-cytochrome c reductase core subunit 1 [K00414]
- 101834409: ubiquinol-cytochrome c reductase core subunit 2 [K00415]
- 101841714: ubiquinol-cytochrome c reductase subunit 6 [K00416]
- 121138131: ubiquinol-cytochrome c reductase subunit 6 [K00416]
- 121142591: ubiquinol-cytochrome c reductase subunit 6 [K00416]
- 101825739: ubiquinol-cytochrome c reductase subunit 7 [K00417]
- 101834545: ubiquinol-cytochrome c reductase subunit 7 [K00417]
- 101822731: ubiquinol-cytochrome c reductase subunit 8 [K00418]
- 101839373: ubiquinol-cytochrome c reductase subunit 9 [K00419]
- 101830904: ubiquinol-cytochrome c reductase subunit 10 [K00420]
- Pik3cb (101823280): phosphatidylinositol 4,5-bisphosphate 3-kinase catalytic subunit beta isoform [K00922; EC 2.7.1.153]
- Pik3cd (101828739): phosphatidylinositol 4,5-bisphosphate 3-kinase catalytic subunit delta isoform isoform X4 [K00922; EC 2.7.1.153]
- Pik3ca (101843471): phosphatidylinositol 4,5-bisphosphate 3-kinase catalytic subunit alpha isoform [K00922; EC 2.7.1.153]
- Bax (101842912): apoptosis regulator BAX isoform X1 [K02159]
- Casp3 (101828960): caspase-3 [K02187; EC 3.4.22.56]
- COX1 (8457925): cytochrome c oxidase subunit I [K02256; EC 7.1.1.9]
- COX2 (8457926): cytochrome c oxidase subunit II [K02261]
- COX3 (8457929): cytochrome c oxidase subunit III [K02262]
- 101839655: cytochrome c oxidase subunit 4 [K02263]
- 101844074: cytochrome c oxidase subunit 4 [K02263]
- 101843749: cytochrome c oxidase subunit 5a [K02264]
- 101834557: cytochrome c oxidase subunit 5b [K02265]
- 101833775: cytochrome c oxidase subunit 6a [K02266]
- 101838803: cytochrome c oxidase subunit 6a [K02266]
- 101824143: cytochrome c oxidase subunit 6b [K02267]
- 101828586: cytochrome c oxidase subunit 6b [K02267]
- 101836746: cytochrome c oxidase subunit 6b [K02267]
- 106021169: cytochrome c oxidase subunit 6c [K02268]
- 110341366: cytochrome c oxidase subunit 6c [K02268]
- Cox7a2l (101837612): cytochrome c oxidase subunit 7a [K02270]
- 101841805: cytochrome c oxidase subunit 7a [K02270]
- 101843430: cytochrome c oxidase subunit 7a [K02270]
- 101829663: cytochrome c oxidase subunit 7b [K02271]
- 101834758: cytochrome c oxidase subunit 7b [K02271]
- 101834067: cytochrome c oxidase subunit 7c [K02272]
- 121136920: cytochrome c oxidase subunit 7c [K02272]
- 101827967: cytochrome c oxidase subunit 8 [K02273]
- 101832408: cytochrome c oxidase subunit 8 [K02273]
- 101839273: cytochrome c oxidase subunit 8 [K02273]
- Nfkb1 (101839499): nuclear factor NF-kappa-B p105 subunit isoform X1 [K02580]
- Pik3r2 (101829045): phosphatidylinositol 3-kinase regulatory subunit beta isoform X2 [K02649]
- 101831400: phosphatidylinositol 3-kinase regulatory subunit gamma isoform X1 [K02649]
- Pik3r1 (101835039): phosphatidylinositol 3-kinase regulatory subunit alpha isoform X1 [K02649]
- Gsk3b (101836282): glycogen synthase kinase-3 beta isoform X1 [K03083; EC 2.7.11.26]
- Tnf (101843732): tumor necrosis factor [K03156]
- Tnfrsf1a (101840696): tumor necrosis factor receptor superfamily member 1A [K03158]
- Traf2 (101823322): TNF receptor-associated factor 2 isoform X3 [K03173; EC 2.3.2.27]
- Eif2s1 (101827052): eukaryotic translation initiation factor 2 subunit 1 [K03237]
- Ndufs1 (101840996): NADH-ubiquinone oxidoreductase 75 kDa subunit, mitochondrial [K03934; EC 7.1.1.2]
- Ndufs2 (101840068): NADH dehydrogenase [ubiquinone] iron-sulfur protein 2, mitochondrial [K03935; EC 7.1.1.2]
- Ndufs3 (101826148): NADH dehydrogenase [ubiquinone] iron-sulfur protein 3, mitochondrial [K03936; EC 7.1.1.2]
- Ndufs4 (101835022): NADH dehydrogenase (ubiquinone) Fe-S protein 4 [K03937]
- Ndufs5 (101829748): NADH dehydrogenase (ubiquinone) Fe-S protein 5 [K03938]
- Ndufs6 (101833115): NADH dehydrogenase (ubiquinone) Fe-S protein 6 [K03939]
- Ndufs7 (101834134): NADH dehydrogenase [ubiquinone] iron-sulfur protein 7, mitochondrial [K03940; EC 7.1.1.2]
- Ndufs8 (101833294): NADH dehydrogenase [ubiquinone] iron-sulfur protein 8, mitochondrial isoform X2 [K03941; EC 7.1.1.2]
- Ndufv1 (101827130): NADH dehydrogenase [ubiquinone] flavoprotein 1, mitochondrial [K03942; EC 7.1.1.2]
- Ndufv2 (101825418): NADH dehydrogenase [ubiquinone] flavoprotein 2, mitochondrial [K03943; EC 7.1.1.2]
- Ndufv3 (101826784): NADH dehydrogenase (ubiquinone) flavoprotein 3 [K03944]
- Ndufa1 (101823499): NADH dehydrogenase (ubiquinone) 1 alpha subcomplex subunit 1 [K03945]
- Ndufa2 (101839010): NADH dehydrogenase (ubiquinone) 1 alpha subcomplex subunit 2 [K03946]
- Coxfa4 (101831252): NADH dehydrogenase (ubiquinone) 1 alpha subcomplex subunit 4 [K03948]
- Coxfa4l2 (101832656): NADH dehydrogenase (ubiquinone) 1 alpha subcomplex subunit 4 [K03948]
- 101840931: NADH dehydrogenase (ubiquinone) 1 alpha subcomplex subunit 4 [K03948]
- 101831210: NADH dehydrogenase (ubiquinone) 1 alpha subcomplex subunit 5 [K03949]
- Ndufa5 (101833172): NADH dehydrogenase (ubiquinone) 1 alpha subcomplex subunit 5 [K03949]
- Ndufa6 (110340365): NADH dehydrogenase (ubiquinone) 1 alpha subcomplex subunit 6 [K03950]
- Ndufa7 (101840204): NADH dehydrogenase (ubiquinone) 1 alpha subcomplex subunit 7 [K03951]
- Ndufa8 (101833873): NADH dehydrogenase (ubiquinone) 1 alpha subcomplex subunit 8 [K03952]
- Ndufa9 (101833965): NADH dehydrogenase (ubiquinone) 1 alpha subcomplex subunit 9 [K03953]
- Ndufa10 (101832567): NADH dehydrogenase (ubiquinone) 1 alpha subcomplex subunit 10 [K03954]
- Ndufab1 (101830291): NADH dehydrogenase (ubiquinone) 1 alpha/beta subcomplex 1, acyl-carrier protein [K03955]
- Ndufa11 (101828576): NADH dehydrogenase (ubiquinone) 1 alpha subcomplex subunit 11 [K03956]
- Ndufb1 (101839807): NADH dehydrogenase (ubiquinone) 1 beta subcomplex subunit 1 [K03957]
- Ndufb2 (101842033): NADH dehydrogenase (ubiquinone) 1 beta subcomplex subunit 2 [K03958]
- Ndufb3 (101825996): NADH dehydrogenase (ubiquinone) 1 beta subcomplex subunit 3 [K03959]
- Ndufb4 (101844286): NADH dehydrogenase (ubiquinone) 1 beta subcomplex subunit 4 [K03960]
- Ndufb5 (101842241): NADH dehydrogenase (ubiquinone) 1 beta subcomplex subunit 5 [K03961]
- 121135346: NADH dehydrogenase (ubiquinone) 1 beta subcomplex subunit 5 [K03961]
- Ndufb6 (101826116): NADH dehydrogenase (ubiquinone) 1 beta subcomplex subunit 6 [K03962]
- Ndufb7 (101826724): NADH dehydrogenase (ubiquinone) 1 beta subcomplex subunit 7 [K03963]
- Ndufb8 (101836484): NADH dehydrogenase (ubiquinone) 1 beta subcomplex subunit 8 [K03964]
- Ndufb9 (101827532): NADH dehydrogenase (ubiquinone) 1 beta subcomplex subunit 9 [K03965]
- Ndufb10 (101826825): NADH dehydrogenase (ubiquinone) 1 beta subcomplex subunit 10 [K03966]
- Ndufc1 (101828383): NADH dehydrogenase (ubiquinone) 1 subunit C1 [K03967]
- 101828409: NADH dehydrogenase (ubiquinone) 1 subunit C1 [K03967]
- Ndufc2 (101844122): NADH dehydrogenase (ubiquinone) 1 subunit C2 [K03968]
- 121137619: NADH dehydrogenase (ubiquinone) 1 subunit C2 [K03968]
- Atf4 (101834246): cyclic AMP-dependent transcription factor ATF-4 [K04374]
- Fos (101831721): proto-oncogene c-Fos [K04379]
- Il1a (101838741): interleukin-1 alpha [K04383]
- Faslg (101843397): tumor necrosis factor ligand superfamily member 6 isoform X1 [K04389]
- Fas (101823945): tumor necrosis factor receptor superfamily member 6 isoform X1 [K04390]
- Rac1 (101841113): ras-related C3 botulinum toxin substrate 1 isoform X2 [K04392]
- 101824325: cell division control protein 42 homolog [K04393]
- Cdc42 (101826731): cell division control protein 42 homolog isoform X1 [K04393]
- Casp7 (101825089): caspase-7 [K04397; EC 3.4.22.60]
- Casp8 (101825474): caspase-8 isoform X1 [K04398; EC 3.4.22.61]
- Map3k11 (101837014): mitogen-activated protein kinase kinase kinase 11 [K04419; EC 2.7.11.25]
- Map3k5 (101833650): mitogen-activated protein kinase kinase kinase 5 [K04426; EC 2.7.11.25]
- Mapk8 (101827071): mitogen-activated protein kinase 8 isoform X1 [K04440; EC 2.7.11.24]
- Mapk9 (101832187): mitogen-activated protein kinase 9 isoform X1 [K04440; EC 2.7.11.24]
- Mapk10 (101841730): mitogen-activated protein kinase 10 isoform X1 [K04440; EC 2.7.11.24]
- Mapk14 (101824303): mitogen-activated protein kinase 14 isoform X1 [K04441; EC 2.7.11.24]
- Mapk13 (101824910): mitogen-activated protein kinase 13 [K04441; EC 2.7.11.24]
- Mapk11 (101826592): mitogen-activated protein kinase 11 isoform X1 [K04441; EC 2.7.11.24]
- Mapk12 (101833914): mitogen-activated protein kinase 12 [K04441; EC 2.7.11.24]
- Jun (101829259): transcription factor AP-1 [K04448]
- Ddit3 (110342739): DNA damage-inducible transcript 3 protein [K04452]
- Akt1 (101825464): RAC-alpha serine/threonine-protein kinase [K04456; EC 2.7.11.1]
- Akt3 (101840296): RAC-gamma serine/threonine-protein kinase [K04456; EC 2.7.11.1]
- Akt2 (101842312): RAC-beta serine/threonine-protein kinase isoform X1 [K04456; EC 2.7.11.1]
- Il1b (101839008): interleukin-1 beta [K04519]
- Ins (101823595): insulin [K04526]
- 121134754: LOW QUALITY PROTEIN: insulin receptor-like [K04527; EC 2.7.10.1]
- Insr (121136483): insulin receptor [K04527; EC 2.7.10.1]
- Socs3 (101827580): suppressor of cytokine signaling 3 [K04696]
- Bid (110340167): BH3-interacting domain death agonist [K04726]
- Rela (101831177): transcription factor p65 isoform X1 [K04735]
- Il6r (101825858): interleukin-6 receptor subunit alpha [K05055]
- Lepr (101822984): leptin receptor isoform X1 [K05062]
- Il6 (101839443): interleukin-6 [K05405]
- Lep (101837349): leptin [K05424]
- Itch (101830914): E3 ubiquitin-protein ligase Itchy homolog [K05632; EC 2.3.2.26]
- Irs2 (101839047): LOW QUALITY PROTEIN: insulin receptor substrate 2 [K07187]
- Srebf1 (101843461): sterol regulatory element-binding protein 1 isoform X1 [K07197]
- Prkaa1 (101830211): 5'-AMP-activated protein kinase catalytic subunit alpha-1 isoform X1 [K07198; EC 2.7.11.31]
- Prkaa2 (101841715): 5'-AMP-activated protein kinase catalytic subunit alpha-2 isoform X1 [K07198; EC 2.7.11.31]
- Prkab1 (101835439): 5'-AMP-activated protein kinase, regulatory beta subunit [K07199]
- Prkab2 (101839239): 5'-AMP-activated protein kinase, regulatory beta subunit [K07199]
- Prkag2 (101832167): 5'-AMP-activated protein kinase, regulatory gamma subunit [K07200]
- Prkag1 (101839362): 5'-AMP-activated protein kinase, regulatory gamma subunit [K07200]
- Prkag3 (101842419): 5'-AMP-activated protein kinase, regulatory gamma subunit [K07200]
- Ikbkb (101834429): inhibitor of nuclear factor kappa-B kinase subunit beta isoform X2 [K07209; EC 2.7.11.10]
- Ppara (101827388): peroxisome proliferator-activated receptor alpha [K07294]
- Adipoq (101823810): adiponectin precursor [K07296]
- Adipor1 (101825142): adiponectin receptor [K07297]
- Adipor2 (101833653): adiponectin receptor [K07297]
- 101843716: cytochrome P450 2E1 [K07415; EC 1.14.14.-]
- Rxra (101830118): retinoic acid receptor RXR-alpha [K08524]
- Pparg (101829400): peroxisome proliferator-activated receptor gamma isoform X1 [K08530]
- Nr1h3 (101844164): oxysterols receptor LXR-alpha isoform X1 [K08536]
- 101828663: cytochrome c [K08738]
- 101840173: cytochrome c [K08738]
- 101842058: cytochrome c [K08738]
- 106021303: cytochrome c [K08738]
- 110342638: cytochrome c [K08738]
- 121136793: cytochrome c [K08738]
- 121140190: cytochrome c [K08738]
- Gsk3a (101829226): glycogen synthase kinase-3 alpha isoform X1 [K08822; EC 2.7.11.26]
- Ern1 (101832446): serine/threonine-protein kinase/endoribonuclease IRE1 isoform X1 [K08852; EC 2.7.11.1, 3.1.26.-]
- Eif2ak3 (101843225): eukaryotic translation initiation factor 2-alpha kinase 3 [K08860; EC 2.7.11.1]
- Xbp1 (101823789): LOW QUALITY PROTEIN: X-box-binding protein 1 [K09027]
- 101833227: uncharacterized protein LOC101833227 [K09027]
- Cebpa (101828666): CCAAT/enhancer-binding protein alpha [K09055]
- Mlx (101831745): max-like protein X isoform X1 [K09113]
- Mlxip (101838513): MLX-interacting protein isoform X1 [K09113]
- Mlxipl (101841479): carbohydrate-responsive element-binding protein isoform X1 [K09113]
- Ndufb11 (101828415): NADH dehydrogenase (ubiquinone) 1 beta subcomplex subunit 11 [K11351]
- Ndufa12 (101833139): NADH dehydrogenase (ubiquinone) 1 alpha subcomplex subunit 12 [K11352]
- Ndufa13 (101838713): NADH dehydrogenase (ubiquinone) 1 alpha subcomplex subunit 13 [K11353]
- Pklr (101831687): pyruvate kinase PKLR isoform X1 [K12406; EC 2.7.1.40]
- Tgfb1 (101834601): transforming growth factor beta-1 proprotein isoform X1 [K13375]
- Irs1 (101832053): insulin receptor substrate 1 [K16172]
- Bcl2l11 (101835926): bcl-2-like protein 11 isoform X2 [K16341]
